Synthesis of Hepoxilins (HX) and Trioxilins (TrX)

Organism: Rattus norvegicus
Source: Reactome R-RNO-2142696; GO: arachidonate metabolic process (GO:0019369)

Inferred computationally, by protein orthology, from the curated human pathway; names of forms and residue numbers follow that pathway's proteins.

Parent pathway: Arachidonate metabolism

PMID: 19244215

Steps:

(1) Arachidonate is converted to HXA3/B3 by ALOX12
Reaction: AA + O2 => HXA3/B3
Location: cytosol
Catalysed by: ALOX12:Fe2+, hydroperoxy icosatetraenoate isomerase activity (EC 5.4.4.7)
Where:
  AA = arachidonate
  HXA3/B3 = any of HXA3, HXB3
  HXA3 = hepoxilin A3(1-)
  HXB3 = hepoxilin B3(1-)
  ALOX12:Fe2+ = complex of Fe2+, ALOX12
PMID: 11115402, 15123652

Genes (1): Alox12